One subsystem of EMBL GEMs Hydrocarboniphaga daqingensis CGMCC 1 7049, a genome-scale metabolic model of Hydrocarboniphaga daqingensis CGMCC 1 7049: 5 reactions and 2 genes.
The model file names no subsystems; reactions are grouped by the subsystem or pathway that their identifiers have in BiGG, VMH, KEGG or MetaCyc, so a group may be only a fragment of its pathway.

reaction | equation | compartment | EC | gene rule | PMID
Benzoylsuccinyl-CoA thiolase | CoA + 4 H+ + O-Succinylbenzoyl-CoA <-> Succinyl-CoA + Benzoyl-CoA | cytosol | - | - | -
Succinyl:benzoate CoA transferase | 4 H+ + Succinyl-CoA + Benzoate <-> Succinate + Benzoyl-CoA | cytosol | - | WP_072896572.1 | -
Succinyl:4-hydroxybenzoate CoA transferase | 4-Hydroxybenzoate + Succinyl-CoA <-> Succinate + 4 hydroxybenoyl CoA | cytosol | - | WP_072896572.1 | -
Benzyl alcohol dehydrogenase | NAD+ + Benzyl alcohol <-> H+ + NADH + Benzaldehyde | cytosol | 1.1.1.90 | WP_072895151.1 | -
Benzaldehyde dehydrogenase | H2O + NAD+ + Benzaldehyde -> 2 H+ + NADH + Benzoate | cytosol | 1.2.1.29 | - | -

Subsystem: Aromatic Compound degradation